Organism: Posidoniimonas corsicana. Proteins placed by automatic annotation (unreviewed entries).

Member: UDP-3-O-(3-hydroxymyristoyl)glucosamine N-acyltransferase (EC 2.3.1.191). Genes: lpxD (KOR34_26460, A0A5C5VIS6)
  a UDP-3-O-[(3R)-3-hydroxyacyl]-alpha-D-glucosamine + a (3R)-hydroxyacyl-[ACP] = a UDP-2-N,3-O-bis[(3R)-3-hydroxyacyl]-alpha-D-glucosamine + holo-[ACP] + H(+) [RHEA:53836]

Pathway: LPS lipid A biosynthesis (bacterial outer membrane biogenesis) in Posidoniimonas corsicana.
